A KEGG organism pathway
Organism: Virgibacillus halodenitrificans (Prokaryotes > Bacteria > Bacilli > Virgibacillus)
Derived from the reference map by orthology, which does not show that the pathway is active here.

Reactions
  D-Glucose 1-phosphate => UDP-glucose. UTP + D-Glucose 1-phosphate <=> Diphosphate + UDP-glucose (R00289, EC 2.7.7.9). Catalysed by UTP--glucose-1-phosphate uridylyltransferase: BME96_16125, BME96_16460.
  2,5-Dioxopentanoate => 2-Oxoglutarate. 2,5-Dioxopentanoate + NAD+ + H2O <=> 2-Oxoglutarate + NADH + H+ (R11768, EC 1.2.1.-). Catalysed by alpha-ketoglutaric semialdehyde dehydrogenase: BME96_03050.
  D-Ribulose 5-phosphate <=> D-Xylulose 5-phosphate (R01529, EC 5.1.3.1). Catalysed by ribulose-phosphate 3-epimerase: BME96_10990.

The pathway described above: Pentose and glucuronate interconversions - Virgibacillus halodenitrificans
KEGG pathway vhl00040
Class: Metabolism > Carbohydrate metabolism
